Pathway: Efferocytosis - Pseudoalteromonas phenolica
KEGG pathway pphe04148
Organism: Pseudoalteromonas phenolica (Prokaryotes > Bacteria > other Gammaproteobacteria > Pseudoalteromonas)
Derived from the reference map by orthology, which does not show that the pathway is active here.
Class: Cellular Processes > Transport and catabolism

[Genes]
- PP2015_475: ornithine decarboxylase [K01581; EC 4.1.1.17]
- PP2015_313: Ubiquinol-cytochrome c reductase iron-sulfur subunit [K00411; EC 7.1.1.8]
